Organism: Stenotrophomonas beteli. Proteins placed by automatic annotation (unreviewed entries).

Sub-pathway: acetoacetate and fumarate from L-phenylalanine
Step 1 of 6: phenylalanine 4-monooxygenase (EC 1.14.16.1). Genes: ARC23_16685 (A0A0R0B422)
  (6R)-L-erythro-5,6,7,8-tetrahydrobiopterin + L-phenylalanine + O2 = (4aS,6R)-4a-hydroxy-L-erythro-5,6,7,8-tetrahydrobiopterin + L-tyrosine [RHEA:20273]
Step 4 of 6: homogentisate 1,2-dioxygenase (EC 1.13.11.5). Genes: hmgA (ARC23_14910, A0A0R0B5Q6)
  homogentisate + O2 = 4-maleylacetoacetate + H(+) [RHEA:15449]

Pathway: L-phenylalanine degradation (amino-acid degradation) in Stenotrophomonas beteli.
